Pathway: Sulfur relay system - Hyphomicrobium denitrificans ATCC 51888
KEGG pathway hdn04122
Organism: Hyphomicrobium denitrificans ATCC 51888 (Prokaryotes > Bacteria > Alphaproteobacteria > Hyphomicrobium)
Derived from the reference map by orthology, which does not show that the pathway is active here.
Class: Genetic Information Processing > Folding, sorting and degradation

Ubiquitin and ubiquitin-like proteins (Ubls) are signalling messengers that control many cellular functions, such as cell proliferation, apoptosis, and DNA repair. It is suggested that Ub-protein modification evolved from prokaryotic sulfurtransfer systems. Molybdenum cofactor (Moco) and thiamin are sulfur-containing cofactors whose biosynthesis includes a key sulfur transfer step that uses unique sulfur carrier proteins, MoaD and ThiS. Ubiquitin, MoaD, and ThiS are all structurally related proteins whose C-termini are activated through adenylation by homologous E1-like enzymes. s2T biosynthesis may share similar chemistry with Moco and thiamin synthesis. In Saccharomyces cerevisiae, Urm1 and Uba4 function as part of a ubl protein conjugation system, though they have sequence homology to bacterial sulfur-transfer enzymes and the ability to function in sulfur transfer.

## Interactions and regulation (reference wiring, genes placed by orthology)
Hden_2359 [iscS] activates Hden_1960 [TST]/Hden_3428 [TST].
Hden_2359 [iscS] activates Hden_0698 [tusA].
Hden_2014 [moaD] binds Hden_3511 [moeB].
Hden_2014 [moaD] activates Hden_2015 [MOCS2B].
Hden_2359 [iscS] activates Hden_3511 [moeB].

## Genes
Hden_2359: transcriptional regulator, Rrf2 family [K04487; EC 2.8.1.7]
Hden_1960: Rhodanese domain protein [K01011; EC 2.8.1.1, 2.8.1.2]
Hden_3428: Rhodanese domain protein [K01011; EC 2.8.1.1, 2.8.1.2]
Hden_0698: SirA family protein [K04085; EC 2.8.1.-]
Hden_2490: tRNA (5-methylaminomethyl-2-thiouridylate)-methyltransferase [K00566; EC 2.8.1.13]
Hden_2015: molybdopterin biosynthesis MoaE protein [K03635; EC 2.8.1.12]
Hden_2752: molybdenum cofactor biosynthesis protein A [K03639; EC 4.1.99.22]
Hden_2014: molybdopterin converting factor, subunit 1 [K03636]
Hden_3511: UBA/THIF-type NAD/FAD binding protein [K21029; EC 2.7.7.80]
Hden_1440: molybdenum cofactor biosynthesis protein C [K03637; EC 4.6.1.17]
Hden_2874: molybdenum cofactor biosynthesis protein B [K03638; EC 2.7.7.75]
Hden_0789: thiamine biosynthesis protein ThiS [K03154]
Hden_2664: thiamine biosynthesis protein ThiS [K03154]
